Pathway: Fatty acid biosynthesis - Alkalibacter rhizosphaerae
KEGG pathway alka00061
Organism: Alkalibacter rhizosphaerae (Prokaryotes > Bacteria > Clostridia > Alkalibacter)
Genes are placed on KEGG's reference pathway by orthology. The organism may not use every step.
Class: Metabolism > Lipid metabolism

[Fatty acid biosynthesis, elongation (module M00083, complete in this genome)]
1) Acetyl-[acyl-carrier protein] + Malonyl-[acyl-carrier protein] => Acetoacetyl-[acp]. Acetyl-[acyl-carrier protein] + Malonyl-[acyl-carrier protein] <=> Acetoacetyl-[acp] + CO2 + Acyl-carrier protein (R04355, EC 2.3.1.179). Catalysed by 3-oxoacyl-[acyl-carrier-protein] synthase II: fabF (J0B03_08230).
2) Acetoacetyl-[acp] <=> (3R)-3-Hydroxybutanoyl-[acyl-carrier protein]. (3R)-3-Hydroxybutanoyl-[acyl-carrier protein] + NADP+ <=> Acetoacetyl-[acp] + NADPH + H+ (R04533, EC 1.1.1.100). Catalysed by 3-oxoacyl-[acyl-carrier protein] reductase: fabG (J0B03_08235).
3) (3R)-3-Hydroxybutanoyl-[acyl-carrier protein] <=> But-2-enoyl-[acyl-carrier protein]. (3R)-3-Hydroxybutanoyl-[acyl-carrier protein] <=> But-2-enoyl-[acyl-carrier protein] + H2O (R04428, EC 4.2.1.59). Catalysed by 3-hydroxyacyl-[acyl-carrier-protein] dehydratase: fabZ (J0B03_08225).
4) But-2-enoyl-[acyl-carrier protein] <=> Butyryl-[acp]. Butyryl-[acp] + NAD+ <=> But-2-enoyl-[acyl-carrier protein] + NADH + H+ (R04429, EC 1.3.1.9). Catalysed by enoyl-[acyl-carrier protein] reductase / trans-2-enoyl-CoA reductase (NAD+): J0B03_08280; enoyl-[acyl-carrier protein] reductase II: J0B03_08540.
5) Butyryl-[acp] + Malonyl-[acyl-carrier protein] => 3-Oxohexanoyl-[acp]. Butyryl-[acp] + Malonyl-[acyl-carrier protein] <=> 3-Oxohexanoyl-[acp] + CO2 + Acyl-carrier protein (R04952, EC 2.3.1.179). Catalysed by 3-oxoacyl-[acyl-carrier-protein] synthase II: fabF.
6) 3-Oxohexanoyl-[acp] <=> (3R)-3-Hydroxyhexanoyl-[acyl-carrier protein]. (3R)-3-Hydroxyhexanoyl-[acyl-carrier protein] + NADP+ <=> 3-Oxohexanoyl-[acp] + NADPH + H+ (R04953, EC 1.1.1.100). Catalysed by 3-oxoacyl-[acyl-carrier protein] reductase: fabG.
7) (3R)-3-Hydroxyhexanoyl-[acyl-carrier protein] <=> trans-Hex-2-enoyl-[acp]. (3R)-3-Hydroxyhexanoyl-[acyl-carrier protein] <=> trans-Hex-2-enoyl-[acp] + H2O (R04954, EC 4.2.1.59). Catalysed by 3-hydroxyacyl-[acyl-carrier-protein] dehydratase: fabZ.
8) trans-Hex-2-enoyl-[acp] <=> Hexanoyl-[acp]. Hexanoyl-[acp] + NAD+ <=> trans-Hex-2-enoyl-[acp] + NADH + H+ (R04955, EC 1.3.1.9). Catalysed by enoyl-[acyl-carrier protein] reductase / trans-2-enoyl-CoA reductase (NAD+): J0B03_08280; enoyl-[acyl-carrier protein] reductase II: J0B03_08540.
9) Hexanoyl-[acp] + Malonyl-[acyl-carrier protein] => 3-Oxooctanoyl-[acp]. Hexanoyl-[acp] + Malonyl-[acyl-carrier protein] <=> 3-Oxooctanoyl-[acp] + CO2 + Acyl-carrier protein (R04957, EC 2.3.1.179). Catalysed by 3-oxoacyl-[acyl-carrier-protein] synthase II: fabF.
10) 3-Oxooctanoyl-[acp] <=> (3R)-3-Hydroxyoctanoyl-[acyl-carrier protein]. (3R)-3-Hydroxyoctanoyl-[acyl-carrier protein] + NADP+ <=> 3-Oxooctanoyl-[acp] + NADPH + H+ (R04536, EC 1.1.1.100). Catalysed by 3-oxoacyl-[acyl-carrier protein] reductase: fabG.
11) (3R)-3-Hydroxyoctanoyl-[acyl-carrier protein] <=> trans-Oct-2-enoyl-[acp]. (3R)-3-Hydroxyoctanoyl-[acyl-carrier protein] <=> trans-Oct-2-enoyl-[acp] + H2O (R04537, EC 4.2.1.59). Catalysed by 3-hydroxyacyl-[acyl-carrier-protein] dehydratase: fabZ.
12) trans-Oct-2-enoyl-[acp] <=> Octanoyl-[acp]. Octanoyl-[acp] + NAD+ <=> trans-Oct-2-enoyl-[acp] + NADH + H+ (R04958, EC 1.3.1.9). Catalysed by enoyl-[acyl-carrier protein] reductase / trans-2-enoyl-CoA reductase (NAD+): J0B03_08280; enoyl-[acyl-carrier protein] reductase II: J0B03_08540.
13) Octanoyl-[acp] + Malonyl-[acyl-carrier protein] => 3-Oxodecanoyl-[acp]. Octanoyl-[acp] + Malonyl-[acyl-carrier protein] <=> 3-Oxodecanoyl-[acp] + CO2 + Acyl-carrier protein (R04960, EC 2.3.1.179). Catalysed by 3-oxoacyl-[acyl-carrier-protein] synthase II: fabF.
14) 3-Oxodecanoyl-[acp] <=> (3R)-3-Hydroxydecanoyl-[acyl-carrier protein]. (3R)-3-Hydroxydecanoyl-[acyl-carrier protein] + NADP+ <=> 3-Oxodecanoyl-[acp] + NADPH (R04534, EC 1.1.1.100). Catalysed by 3-oxoacyl-[acyl-carrier protein] reductase: fabG.
15) (3R)-3-Hydroxydecanoyl-[acyl-carrier protein] <=> trans-Dec-2-enoyl-[acp]. (3R)-3-Hydroxydecanoyl-[acyl-carrier protein] <=> trans-Dec-2-enoyl-[acp] + H2O (R04535, EC 4.2.1.59). Catalysed by 3-hydroxyacyl-[acyl-carrier-protein] dehydratase: fabZ.
16) trans-Dec-2-enoyl-[acp] <=> Decanoyl-[acp]. Decanoyl-[acp] + NAD+ <=> trans-Dec-2-enoyl-[acp] + NADH + H+ (R04961, EC 1.3.1.9). Catalysed by enoyl-[acyl-carrier protein] reductase / trans-2-enoyl-CoA reductase (NAD+): J0B03_08280; enoyl-[acyl-carrier protein] reductase II: J0B03_08540.
17) Decanoyl-[acp] + Malonyl-[acyl-carrier protein] => 3-Oxododecanoyl-[acp]. Decanoyl-[acp] + Malonyl-[acyl-carrier protein] <=> 3-Oxododecanoyl-[acp] + CO2 + Acyl-carrier protein (R04963, EC 2.3.1.179). Catalysed by 3-oxoacyl-[acyl-carrier-protein] synthase II: fabF.
18) 3-Oxododecanoyl-[acp] <=> (3R)-3-Hydroxydodecanoyl-[acyl-carrier protein]. (3R)-3-Hydroxydodecanoyl-[acyl-carrier protein] + NADP+ <=> 3-Oxododecanoyl-[acp] + NADPH + H+ (R04964, EC 1.1.1.100). Catalysed by 3-oxoacyl-[acyl-carrier protein] reductase: fabG.
19) (3R)-3-Hydroxydodecanoyl-[acyl-carrier protein] <=> trans-Dodec-2-enoyl-[acp]. (3R)-3-Hydroxydodecanoyl-[acyl-carrier protein] <=> trans-Dodec-2-enoyl-[acp] + H2O (R04965, EC 4.2.1.59). Catalysed by 3-hydroxyacyl-[acyl-carrier-protein] dehydratase: fabZ.
20) trans-Dodec-2-enoyl-[acp] <=> Dodecanoyl-[acyl-carrier protein]. Dodecanoyl-[acyl-carrier protein] + NAD+ <=> trans-Dodec-2-enoyl-[acp] + NADH + H+ (R04724, EC 1.3.1.9). Catalysed by enoyl-[acyl-carrier protein] reductase / trans-2-enoyl-CoA reductase (NAD+): J0B03_08280; enoyl-[acyl-carrier protein] reductase II: J0B03_08540.
21) Dodecanoyl-[acyl-carrier protein] + Malonyl-[acyl-carrier protein] => 3-Oxotetradecanoyl-[acp]. Dodecanoyl-[acyl-carrier protein] + Malonyl-[acyl-carrier protein] <=> 3-Oxotetradecanoyl-[acp] + CO2 + Acyl-carrier protein (R04726, EC 2.3.1.179). Catalysed by 3-oxoacyl-[acyl-carrier-protein] synthase II: fabF.
22) 3-Oxotetradecanoyl-[acp] <=> (3R)-3-Hydroxytetradecanoyl-[acyl-carrier protein]. (3R)-3-Hydroxytetradecanoyl-[acyl-carrier protein] + NADP+ <=> 3-Oxotetradecanoyl-[acp] + NADPH + H+ (R04566, EC 1.1.1.100). Catalysed by 3-oxoacyl-[acyl-carrier protein] reductase: fabG.
23) (3R)-3-Hydroxytetradecanoyl-[acyl-carrier protein] <=> trans-Tetradec-2-enoyl-[acp]. (3R)-3-Hydroxytetradecanoyl-[acyl-carrier protein] <=> trans-Tetradec-2-enoyl-[acp] + H2O (R04568, EC 4.2.1.59). Catalysed by 3-hydroxyacyl-[acyl-carrier-protein] dehydratase: fabZ.
24) trans-Tetradec-2-enoyl-[acp] <=> Tetradecanoyl-[acp]. Tetradecanoyl-[acp] + NAD+ <=> trans-Tetradec-2-enoyl-[acp] + NADH + H+ (R04966, EC 1.3.1.9). Catalysed by enoyl-[acyl-carrier protein] reductase / trans-2-enoyl-CoA reductase (NAD+): J0B03_08280; enoyl-[acyl-carrier protein] reductase II: J0B03_08540.
25) Tetradecanoyl-[acp] + Malonyl-[acyl-carrier protein] => 3-Oxohexadecanoyl-[acp]. Tetradecanoyl-[acp] + Malonyl-[acyl-carrier protein] <=> 3-Oxohexadecanoyl-[acp] + CO2 + Acyl-carrier protein (R04968, EC 2.3.1.179). Catalysed by 3-oxoacyl-[acyl-carrier-protein] synthase II: fabF.
26) 3-Oxohexadecanoyl-[acp] <=> (3R)-3-Hydroxypalmitoyl-[acyl-carrier protein]. (3R)-3-Hydroxypalmitoyl-[acyl-carrier protein] + NADP+ <=> 3-Oxohexadecanoyl-[acp] + NADPH + H+ (R04543, EC 1.1.1.100). Catalysed by 3-oxoacyl-[acyl-carrier protein] reductase: fabG.
27) (3R)-3-Hydroxypalmitoyl-[acyl-carrier protein] <=> trans-Hexadec-2-enoyl-[acp]. (3R)-3-Hydroxypalmitoyl-[acyl-carrier protein] <=> trans-Hexadec-2-enoyl-[acp] + H2O (R04544, EC 4.2.1.59). Catalysed by 3-hydroxyacyl-[acyl-carrier-protein] dehydratase: fabZ.
28) trans-Hexadec-2-enoyl-[acp] <=> Hexadecanoyl-[acp]. Hexadecanoyl-[acp] + NAD+ <=> trans-Hexadec-2-enoyl-[acp] + NADH + H+ (R04969, EC 1.3.1.9). Catalysed by enoyl-[acyl-carrier protein] reductase / trans-2-enoyl-CoA reductase (NAD+): J0B03_08280; enoyl-[acyl-carrier protein] reductase II: J0B03_08540.

[Fatty acid biosynthesis, initiation (module M00082, complete in this genome)]
1) Acetyl-CoA <=> Malonyl-CoA. ATP + Acetyl-CoA + HCO3- <=> ADP + Orthophosphate + Malonyl-CoA (R00742, EC 6.4.1.2). Catalysed by acetyl-CoA carboxylase, biotin carboxylase subunit: accC (J0B03_08265); acetyl-CoA carboxylase carboxyl transferase subunit alpha: J0B03_08255; acetyl-CoA carboxylase carboxyl transferase subunit beta: J0B03_08260; acetyl-CoA carboxylase biotin carboxyl carrier protein: J0B03_08275.
2) Malonyl-CoA => Malonyl-[acyl-carrier protein]. Malonyl-CoA + Acyl-carrier protein <=> CoA + Malonyl-[acyl-carrier protein] (R01626, EC 2.3.1.39). Catalysed by [acyl-carrier-protein] S-malonyltransferase: fabD (J0B03_08240).
3) From the substrate of step 1: Acetyl-CoA => Acetyl-[acyl-carrier protein]. Reaction R01624. No gene is listed for this step.
4) Acetyl-[acyl-carrier protein] + Malonyl-[acyl-carrier protein] => Acetoacetyl-[acp]. Reaction R04355 (fabF), as in step 1 of module M00083.
- Alternative to steps 3-4: Acetyl-CoA + Malonyl-[acyl-carrier protein] => Acetoacetyl-[acp]. Acetyl-CoA + Malonyl-[acyl-carrier protein] <=> Acetoacetyl-[acp] + CoA + CO2 (R10707, EC 2.3.1.180). Catalysed by 3-oxoacyl-[acyl-carrier-protein] synthase III: J0B03_08250.

[Further reactions]
- Acyl-[acyl-carrier protein] + Malonyl-[acyl-carrier protein] => 3-Oxoacyl-[acyl-carrier protein]. Acyl-[acyl-carrier protein] + Malonyl-[acyl-carrier protein] <=> 3-Oxoacyl-[acyl-carrier protein] + CO2 + Acyl-carrier protein (R02768, EC 2.3.1.179). Catalysed by 3-oxoacyl-[acyl-carrier-protein] synthase II: fabF.
- 3-Oxoacyl-[acyl-carrier protein] <=> (3R)-3-Hydroxyacyl-[acyl-carrier protein]. (3R)-3-Hydroxyacyl-[acyl-carrier protein] + NADP+ <=> 3-Oxoacyl-[acyl-carrier protein] + NADPH + H+ (R02767, EC 1.1.1.100). Catalysed by 3-oxoacyl-[acyl-carrier protein] reductase: fabG.
- (3R)-3-Hydroxyacyl-[acyl-carrier protein] <=> trans-2,3-Dehydroacyl-[acyl-carrier protein]. (3R)-3-Hydroxyacyl-[acyl-carrier protein] <=> trans-2,3-Dehydroacyl-[acyl-carrier protein] + H2O (R10208, EC 4.2.1.59). Catalysed by 3-hydroxyacyl-[acyl-carrier-protein] dehydratase: fabZ.
- trans-2,3-Dehydroacyl-[acyl-carrier protein] <=> Acyl-[acyl-carrier protein]. Acyl-[acyl-carrier protein] + NAD+ <=> trans-2,3-Dehydroacyl-[acyl-carrier protein] + NADH + H+ (R01403, EC 1.3.1.9). Catalysed by enoyl-[acyl-carrier protein] reductase / trans-2-enoyl-CoA reductase (NAD+): J0B03_08280; enoyl-[acyl-carrier protein] reductase II: J0B03_08540.
- Hexadecanoyl-[acp] + Malonyl-[acyl-carrier protein] => 3-Oxostearoyl-[acp]. Hexadecanoyl-[acp] + Malonyl-[acyl-carrier protein] <=> 3-Oxostearoyl-[acp] + Acyl-carrier protein + CO2 (R07762, EC 2.3.1.179). Catalysed by 3-oxoacyl-[acyl-carrier-protein] synthase II: fabF.
- 3-Oxostearoyl-[acp] <=> (3R)-3-Hydroxyoctadecanoyl-[acyl-carrier protein]. 3-Oxostearoyl-[acp] + NADPH + H+ <=> (3R)-3-Hydroxyoctadecanoyl-[acyl-carrier protein] + NADP+ (R07763, EC 1.1.1.100). Catalysed by 3-oxoacyl-[acyl-carrier protein] reductase: fabG.
- (3R)-3-Hydroxyoctadecanoyl-[acyl-carrier protein] <=> (2E)-Octadecenoyl-[acp]. (3R)-3-Hydroxyoctadecanoyl-[acyl-carrier protein] <=> (2E)-Octadecenoyl-[acp] + H2O (R07764, EC 2.3.1.-, 4.2.1.-). Catalysed by 3-hydroxyacyl-[acyl-carrier-protein] dehydratase: fabZ.
- (2E)-Octadecenoyl-[acp] <=> Octadecanoyl-[acyl-carrier protein]. (2E)-Octadecenoyl-[acp] + NADH + H+ <=> Octadecanoyl-[acyl-carrier protein] + NAD+ (R07765, EC 1.3.1.9). Catalysed by enoyl-[acyl-carrier protein] reductase II: J0B03_08540.

[Other genes on the map]
- acpP (J0B03_01150): acyl carrier protein [K02078]
- acpP (J0B03_08245): acyl carrier protein [K02078]

[Modules complete in this genome]
- Fatty acid biosynthesis, initiation (M00082)
- Fatty acid biosynthesis, elongation (M00083)
